Organism: Rhodococcus tukisamuensis. Proteins placed by automatic annotation (unreviewed entries).

Sub-pathway: 1-deoxy-D-xylulose 5-phosphate from D-glyceraldehyde 3-phosphate and pyruvate
Step 1 of 1: 1-deoxy-D-xylulose-5-phosphate synthase (EC 2.2.1.7). Genes: dxs (SAMN05444580_102217, A0A1G6QWD4)
  D-glyceraldehyde 3-phosphate + pyruvate + H(+) = 1-deoxy-D-xylulose 5-phosphate + CO2 [RHEA:12605]

Pathway: 1-deoxy-D-xylulose 5-phosphate biosynthesis (metabolic intermediate biosynthesis) in Rhodococcus tukisamuensis.
